Organism: Sphaerochaeta pleomorpha Grapes, genome GCF_000236685.1 (Spirochaetota); 14 of 18 orthologous groups of one pathway present.

- Hxk, Hexokinase (COG5026; EC 2.7.1.1): SPIGRAPES_RS13710 (WP_014271346.1, 436 aa)
- Pgi, Glucose-6-phosphate isomerase (COG0166; EC 5.3.1.9): SPIGRAPES_RS10335 (WP_014270702.1, 520 aa)
- PfkA, 6-phosphofructokinase, ATP- or PPi-dependent (COG0205; EC 2.7.1.11;EC 2.7.1.90): SPIGRAPES_RS10330 (WP_014270701.1, 444 aa), SPIGRAPES_RS16175 (WP_014271836.1, 553 aa)
- RbsK, 6-phosphofructokinase, ribokinase family (COG0524; EC 2.7.1.11): SPIGRAPES_RS00150 (WP_014268745.1, 315 aa), SPIGRAPES_RS05445 (WP_014269770.1, 294 aa), SPIGRAPES_RS07155 (WP_014270100.1, 366 aa), SPIGRAPES_RS08675 (WP_014270386.1, 310 aa), SPIGRAPES_RS09480 (WP_041384580.1, 338 aa), SPIGRAPES_RS09795 (WP_014270599.1, 345 aa), SPIGRAPES_RS15150 (WP_014271633.1, 323 aa)
- Fba, Fructose bisphosphate aldolase, class II (COG0191; EC 4.1.2.13): SPIGRAPES_RS15310 (WP_014271664.1, 330 aa)
- Fba1, Fructose bisphosphate aldolase, class I (COG3588; EC 4.1.2.13): SPIGRAPES_RS11290 (WP_014270884.1, 295 aa)
- FbaB, Fructose bisphosphate aldolase, class IA (COG1830; EC 4.1.2.13): SPIGRAPES_RS00815 (WP_014268879.1, 270 aa), SPIGRAPES_RS17315 (WP_245535483.1, 123 aa), SPIGRAPES_RS17320 (WP_245535484.1, 134 aa)
- TpiA, Triosephosphate isomerase (COG0149; EC 5.3.1.1): SPIGRAPES_RS01780 (WP_014269067.1, 250 aa)
- GapA, Glyceraldehyde-3-phosphate dehydrogenase (COG0057; EC 1.2.1.12): SPIGRAPES_RS01770 (WP_014269065.1, 334 aa), SPIGRAPES_RS15585 (WP_014271719.1, 346 aa)
- Pgk, 3-phosphoglycerate kinase (COG0126; EC 2.7.2.3): SPIGRAPES_RS01775 (WP_014269066.1, 392 aa), SPIGRAPES_RS15580 (WP_014271718.1, 429 aa)
- GpmA, Phosphoglycerate mutase, BPG-dependent (COG0588; EC 5.4.2.11): SPIGRAPES_RS11495 (WP_014270922.1, 249 aa)
- GpmI, Phosphoglycerate mutase, BPG-independent (COG0696; EC 5.4.2.12): SPIGRAPES_RS09445 (WP_014270538.1, 548 aa)
- Eno, Enolase (COG0148; EC 4.2.1.11): SPIGRAPES_RS12725 (WP_014271154.1, 431 aa)
- PykF, Pyruvate kinase (COG0469; EC 2.7.1.40): SPIGRAPES_RS11175 (WP_014270860.1, 484 aa)
Not found in this genome: Glk (COG0837), OxdD (COG2140), Pfk2 (COG4809), ApgM (COG3635)

Pathway or system: Glycolysis.
